GA12 biosynthesis

Organism: Actinidia chinensis
Source: Plant Reactome R-ACH-1119557; GO: gibberellin 12 biosynthetic process (GO:0033470)

Inferred computationally, by protein orthology, from the curated rice pathway; names of forms and residue numbers follow that pathway's proteins.

Part of: Hormone signaling, transport, and metabolism

Steps in order:

Reaction 1: Ent-kaurene oxidase
Equation: ent-kaur-16-ene + O2 + NADPH + H+ -> H2O + NADP+ + ent-kaur-16-en-19-ol
Takes place in: cytosol
Where:
  ent-kaur-16-ene = ent-kaurene
Followed by: step 2

Reaction 2: ent-kaur-16-en-19-ol+NADPH+H++O2->ent-kaur-16-en-19-al+NADP++H2O
Equation: ent-kaur-16-en-19-ol + NADPH + H+ + O2 -> ent-kaur-16-en-19-al + NADP+ + H2O
Takes place in: cytosol
Followed by: step 3

Reaction 3: ent-kaur-16-en-19-al+NADPH+H++O2->ent-kaurenoate+NADP++H2O
Equation: ent-kaur-16-en-19-al + NADPH + H+ + O2 -> ent-kaurenoate + NADP+ + H2O
Takes place in: cytosol
Catalysed by: Ent-kaurene oxidase [endoplasmic reticulum membrane], ent-kaurene oxidase activity (EC 1.14.14.86)
Where:
  ent-kaurenoate = ent-kaur-16-en-19-oic acid
  Ent-kaurene oxidase = any of Homologues of ent-kaurene oxidase
  Homologues of ent-kaurene oxidase = any of CEY00_Acc11807, CEY00_Acc12019
Followed by: step 4

Reaction 4: Ent-kaurenoic acid oxidase
Equation: ent-kaurenoate + O2 + NADPH + H+ -> ent-7-alpha-hydroxykaurenoate + H2O + NADP+
Takes place in: cytosol
Catalysed by: Homologues of Ent-kaurenoic acid oxidase (LOC_OS06G02019.1), ent-kaurenoic acid monooxygenase activity (EC 1.14.14.107)
Where:
  ent-7-alpha-hydroxykaurenoate = ent-7alpha-hydroxykaur-16-en-19-oic acid
  Homologues of Ent-kaurenoic acid oxidase (LOC_OS06G02019.1) = any of CEY00_Acc09390, CEY00_Acc17164
Followed by: step 5

Reaction 5: ent-7-alpha-hydroxykaurenoate+NADPH+H++O2->GA12-aldehyde+NADP++H2O
Equation: ent-7-alpha-hydroxykaurenoate + NADPH + H+ + O2 -> GA12-aldehyde + NADP+ + H2O
Takes place in: cytosol
Catalysed by: Homologues of Ent-kaurenoic acid oxidase (LOC_OS06G02019.1), obsolete ent-7-alpha-hydroxykaurenoate oxidase activity
Where:
  GA12-aldehyde = gibberellin A12 aldehyde
Followed by: step 6

Reaction 6: GA12-aldehyde+NADPH+O2->GA12+NADP++H2O
Equation: GA12-aldehyde + NADPH + H+ + O2 -> GA12 + NADP+ + H2O
Takes place in: cytosol
Catalysed by: Homologues of Ent-kaurenoic acid oxidase (LOC_OS06G02019.1), obsolete gibberellin 12-aldehyde oxidase activity
Where:
  GA12 = gibberellin A12

Participating genes (4): CEY00_Acc09390, CEY00_Acc11807, CEY00_Acc12019, CEY00_Acc17164